Organism: Utricularia gibba
Source: MapMan bin assignment (PLAZA 5.0)

Genes assigned to this bin (16):
unitig_0.g1118 unitig_0.g1888 unitig_0.g2604 unitig_21.g20622 unitig_26.g9944 unitig_37.g12386 unitig_46.g18681 unitig_60.g25710 unitig_61.g26235 unitig_736.g22350 unitig_736.g22574 unitig_744.g24019 unitig_744.g24122 unitig_748.g7307 unitig_749.g14077 unitig_899.g14548

MapMan bin: Phytohormone action > signalling peptides > CRP (cysteine-rich-peptide) category > EPF/EPFL-peptide activity > EPF/EPFL-precursor polypeptide
Identifier: 11.10.2.3.1
Parent bin: Phytohormone action > signalling peptides > CRP (cysteine-rich-peptide) category > EPF/EPFL-peptide activity
